AMP biosynthesis via salvage pathway in Penicillium steckii

Class: Purine metabolism. Proteins placed by automatic annotation (unreviewed entries).

Sub-pathway: AMP from adenosine
Step 1 of 1: adenosine kinase (EC 2.7.1.20). Genes: PENSTE_c022G04675 (A0A1V6SSE0)
  adenosine + ATP = AMP + ADP + H(+) [RHEA:20824]
